A KEGG organism pathway
Organism: Passer montanus (Eurasian tree sparrow) (Eukaryotes > Animals > Birds > Passeriformes)
Genes are placed on KEGG's reference pathway by orthology. The organism may not use every step.

## Interactions and regulation (reference wiring, genes placed by orthology)
Key: -> activation, -| inhibition, => induced expression, =| repressed expression, --- binding, -+- dissociation, ..> indirect effect, -/- lost interaction, ... state change.
120511925 [GNAQ] -> PLCB2 group (PLCB2, PLCB1, PLCB4, 120505243 [PLCB])
PLCB2 group is linked to PRKCA via Diacylglycerol
L-Glutamate is linked to GRM1/GRM5 (relation type not given)
GRM1/GRM5 -> 120511925 [GNAQ]

## Genes
GRM1 (120501378): metabotropic glutamate receptor 1 isoform X1 [K04603]
GRM5 (120506647): metabotropic glutamate receptor 5 isoform X1 [K04604]
120511925: guanine nucleotide-binding protein G(q) subunit alpha [K04634]
PLCB2 (120500956): 1-phosphatidylinositol 4,5-bisphosphate phosphodiesterase beta-2 isoform X1 [K05858; EC 3.1.4.11]
120505243: 1-phosphatidylinositol 4,5-bisphosphate phosphodiesterase beta-3-like [K05858; EC 3.1.4.11]
PLCB1 (120505902): 1-phosphatidylinositol 4,5-bisphosphate phosphodiesterase beta-1 isoform X1 [K05858; EC 3.1.4.11]
PLCB4 (120505967): 1-phosphatidylinositol 4,5-bisphosphate phosphodiesterase beta-4 isoform X1 [K05858; EC 3.1.4.11]
PRKCA (120505424): protein kinase [K02677; EC 2.7.11.13]

The pathway described above: Neuroactive ligand signaling - Passer montanus (Eurasian tree sparrow)
KEGG pathway pmoa04082
Class: Environmental Information Processing > Signaling molecules and interaction
